Trehalose biosynthesis in Aminobacterium colombiense DSM 12261

Class: Glycan biosynthesis. Proteins placed by automatic annotation (unreviewed entries).

Member: trehalose-phosphatase (EC 3.1.3.12). Genes: Amico_1244 (D5EFN3)
  alpha,alpha-trehalose 6-phosphate + H2O = alpha,alpha-trehalose + phosphate [RHEA:23420]
